Pathway: Citrate cycle (TCA cycle) - Methanoregula sp. SKADARSKE-2
KEGG pathway mesk00020
Organism: Methanoregula sp. SKADARSKE-2 (Prokaryotes > Archaea > Methanobacteriota > Methanoregula)
The steps and any description are KEGG's general ones. This genome's genes are matched to them by orthology.
Only part of this genome's gene assignments is listed here.
Class: Metabolism > Carbohydrate metabolism

The citrate cycle (TCA cycle, Krebs cycle) is an important aerobic pathway for the final steps of the oxidation of carbohydrates and fatty acids. The cycle starts with acetyl-CoA, the activated form of acetate, derived from glycolysis and pyruvate oxidation for carbohydrates and from beta oxidation of fatty acids. The two-carbon acetyl group in acetyl-CoA is transferred to the four-carbon compound of oxaloacetate to form the six-carbon compound of citrate. In a series of reactions two carbons in citrate are oxidized to CO2 and the reaction pathway supplies NADH for use in the oxidative phosphorylation and other metabolic processes. The pathway also supplies important precursor metabolites including 2-oxoglutarate. At the end of the cycle the remaining four-carbon part is transformed back to oxaloacetate. According to the genome sequence data, many organisms seem to lack genes for the full cycle, but contain genes for specific segments.

## Reactions
  Pyruvate => Oxaloacetate. ATP + Pyruvate + HCO3- <=> ADP + Orthophosphate + Oxaloacetate (R00344, EC 6.4.1.1). Catalysed by pyruvate carboxylase subunit A: METHP_00114.
